Pyridoxal 5'-phosphate biosynthesis in Nocardioides terrae

Class: Cofactor biosynthesis. Proteins placed by automatic annotation (unreviewed entries).

Member: pyridoxal 5'-phosphate synthase (glutamine hydrolyzing) (EC 4.3.3.6). Genes: pdxS (SAMN04487968_11146, A0A1I1M2G8)
  aldehydo-D-ribose 5-phosphate + D-glyceraldehyde 3-phosphate + L-glutamine = pyridoxal 5'-phosphate + L-glutamate + phosphate + 3 H2O + H(+) [RHEA:31507]
Member: pyridoxal 5'-phosphate synthase (glutamine hydrolyzing) (EC 4.3.3.6); glutaminase (EC 3.5.1.2). Genes: pdxT (SAMN04487968_11147, A0A1I1M6Y0)
  aldehydo-D-ribose 5-phosphate + D-glyceraldehyde 3-phosphate + L-glutamine = pyridoxal 5'-phosphate + L-glutamate + phosphate + 3 H2O + H(+) [RHEA:31507]
  L-glutamine + H2O = L-glutamate + NH4(+) [RHEA:15889]
